One subsystem of Chlorella Ohadii GEM (fayazsoleymani/c_ohadii_GEM), a genome-scale metabolic model of Chlorella ohadii: 10 reactions and 17 genes.

- 4-acetamidobutanal + NAD+ + H2O => 4-acetamidobutanoate + NADH + 2 H+ in the cytoplasm. 4-acetamidobutanal dehydrogenase (EC 1.2.1.3), encoded by KAI7843054.1 or KAI7845087.1.
- D-myo-inositol (1,3,4,5)-tetrakisphosphate + ATP => D-myo-inositol 1,3,4,5,6-pentakisphosphate + H+ + ADP in the cytoplasm. inositol-1,3,4,5-tetrakisphosphate 6-kinase;myo-inositol-1,3,4,5-tetrakisphosphate 6-kinase (EC 2.7.1.151), encoded by KAI7844711.1.
- 2 2-oxoglutarate + Histone-H3-K9m2 + 2 oxygen => 2 CO2 + 2 formaldehyde + Histone-H3-K9 + 2 succinate in the cytoplasm. [histone H3] N6,N6-dimethyl-L-lysine-9 demethylase;[histone H3]-N6,N6-dimethyl-L-lysine-9 demethylase (EC 1.14.11.65), encoded by KAI7836381.1.
- N-Substituted-Aminoacyl-tRNA + H2O => N-Substituted-Amino-Acids + H+ + tRNAs in the mitochondrion. peptidyl-tRNA hydrolase (EC 3.1.1.29), encoded by KAI7835641.1.
- S-Substituted-Glutathione + H2O => S-Substituted-Glutamyl-Cysteine + glycine in the mitochondrion. glutathione S-conjugate carboxypeptidase;glutathione-S-conjugate glycine hydrolase (EC 3.4.17.25), encoded by KAI7836143.1 or KAI7846153.1.
- preuroporphyrinogen => H2O + uroporphyrinogen-III in the chloroplast. uroporphyrinogen III cosynthetase;uroporphyrinogen-III synthase;uroporphyrinogen III synthase (EC 4.2.1.75), encoded by KAI7846011.1.
- N-Ac-L-methionyl-L-glutaminyl-Protein + H2O => N-acetyl-L-methionine + L-Glutaminyl-Peptides in the cytoplasm. Nalpha-acetyl-L-methionine-peptidase (EC 3.4.19.1), encoded by KAI7837068.1.
- (S)-NADHX + ATP => NADH + phosphate + H+ + ADP in the cytoplasm. ATP-dependent NADH-hydrate dehydratase (EC 4.2.1.93), encoded by KAI7842630.1.
- NADH-P-OR-NOP + Uracil17-in-tRNAs + H+ => 56-Dihydrouracil17-in-tRNAs + NAD-P-OR-NOP in the cytoplasm. tRNA-dihydrouridine17 synthase (EC 1.3.1.88), encoded by KAI7837277.1.
- beta-D-cellobiose + H2O => 2 Glucopyranose in the cytoplasm. cellobiose beta-glucosidase (EC 3.2.1.21), encoded by KAI7837513.1 or KAI7841512.1 or KAI7841916.1 or KAI7839664.1 or KAI7836464.1 or KAI7836814.1.

Subsystem: Arg/N-end rule pathway (eukaryotic)